Glycine biosynthesis in Caballeronia glathei

Class: Amino-acid biosynthesis. Proteins placed by automatic annotation (unreviewed entries).

Sub-pathway: glycine from L-serine
Step 1 of 1: glycine hydroxymethyltransferase (EC 2.1.2.1). Genes: glyA (BG61_08895, A0A069PPR9), glyA (BG61_07265, A0A069PPV7), glyA (BG61_25115, A0A069PW08), glyA (BG61_00380, A0A069PXX7)
  (6R)-5,10-methylene-5,6,7,8-tetrahydrofolate + glycine + H2O = (6S)-5,6,7,8-tetrahydrofolate + L-serine [RHEA:15481]
